One subsystem of Path2Models BMID000000142248, a genome-scale metabolic model of Dehalobacter sp. DCA: 16 reactions and 14 genes.
The model assigns no subsystems; reactions are grouped by the KEGG pathway of their KEGG reaction, so a group may be only a fragment of its pathway. Arrows are two-way because the pipeline did not curate directions.

1. isocitrate hydro-lyase (cis-aconitate-forming), EC 4.2.1.3
   H2O + cis-aconitate(3-) ⇌ isocitrate(3-)  (intracellular)
   Genes: DHBDCA_p937

2. citrate hydro-lyase (cis-aconitate-forming), EC 4.2.1.3, 4.2.1.4
   H2O + cis-aconitate(3-) ⇌ citrate  (intracellular)
   Genes: DHBDCA_p937

3. acetyl-CoA:oxaloacetate C-acetyltransferase (thioester-hydrolysing), EC 2.3.3.1, 2.3.3.3, 4.1.3.7
   H2O + acetyl-CoA(4-) + oxaloacetate ⇌ H(+) + CoA + citrate  (intracellular)
   Genes: DHBDCA_p2701 or DHBDCA_p2801 or DHBDCA_p334

4. L-Glutamate:ammonia ligase (ADP-forming), EC 6.3.1.2
   H(+) + L-glutamine zwitterion + ADP + phosphate ⇌ NH4(+) + ATP + L-glutamate  (intracellular)
   Genes: DHBDCA_p1677 or DHBDCA_p815

5. glycine synthase, EC 1.4.4.2, 1.8.1.4, 2.1.2.10
   glycine + (6S)-5,6,7,8-tetrahydrofolate + NAD(+) ⇌ NADH(2-) + CO(2) + NH4(+) + (6R)-5,10-methylenetetrahydrofolate  (intracellular)
   Genes: DHBDCA_p155

6. Formate:NAD+ oxidoreductase, EC 1.2.1.2
   formate + NAD(+) ⇌ NADH(2-) + CO(2)  (intracellular)
   Genes: DHBDCA_p865 or DHBDCA_p866 or DHBDCA_p868

7. D-Glycerate:NAD+ 2-oxidoreductase, EC 1.1.1.26, 1.1.1.29, 1.1.1.79, 1.1.1.81
   H(+) + NADH(2-) + 3-hydroxypyruvate ⇌ D-glycerate + NAD(+)  (intracellular)
   Genes: DHBDCA_p959

8. ATP:(R)-glycerate 3-phosphotransferase, EC 2.7.1.31
   H(+) + 3-phospho-D-glycerate + ADP ⇌ D-glycerate + ATP  (intracellular)
   Genes: DHBDCA_p960

9. D-Glycerate:NADP+ 2-oxidoreductase, EC 1.1.1.79, 1.1.1.81, 1.1.1.92
   H(+) + 3-hydroxypyruvate + NADPH ⇌ D-glycerate + NADP(+)  (intracellular)
   Genes: DHBDCA_p959

10. glycolate:NADP+ oxidoreductase, EC 1.1.1.26, 1.1.1.79
   H(+) + NADPH + glyoxylate ⇌ glycolate + NADP(+)  (intracellular)
   Genes: DHBDCA_p959

11. Glycolate:NAD+ oxidoreductase, EC 1.1.1.26, 1.1.1.29, 1.1.1.79
   H(+) + NADH(2-) + glyoxylate ⇌ glycolate + NAD(+)  (intracellular)
   Genes: DHBDCA_p959

12. Glycolate:oxygen 2-oxidoreductase, EC 1.1.3.-, 1.1.3.15
   hydrogen peroxide + glyoxylate ⇌ glycolate + dioxygen  (intracellular)
   Genes: DHBDCA_p959

13. glycolate:acceptor 2-oxidoreductase, EC 1.1.99.14
   AH2 + glyoxylate ⇌ glycolate + an oxidized electron acceptor  (intracellular)
   Genes: DHBDCA_p959

14. 5,10-Methylenetetrahydrofolate:glycine hydroxymethyltransferase, EC 2.1.2.1
   (6R)-5,10-methylenetetrahydrofolate + H2O + glycine ⇌ L-serine + (6S)-5,6,7,8-tetrahydrofolate  (intracellular)
   Genes: DHBDCA_p2885

15. L-Serine:glyoxylate aminotransferase, EC 2.6.1.45
   L-serine + glyoxylate ⇌ glycine + 3-hydroxypyruvate  (intracellular)
   Genes: DHBDCA_p2885

16. N-Formyl-L-kynurenine amidohydrolase, EC 3.5.1.9
   H(+) + L-kynurenine zwitterion + formate ⇌ N-formyl-L-kynurenine zwitterion + H2O  (intracellular)
   Genes: DHBDCA_p1989

Subsystem: Glyoxylate and dicarboxylate metabolism